Pentose phosphate pathway in Brevibacterium yomogidense

Class: Carbohydrate degradation. Proteins placed by automatic annotation (unreviewed entries).

Sub-pathway: D-glyceraldehyde 3-phosphate and beta-D-fructose 6-phosphate from D-ribose 5-phosphate and D-xylulose 5-phosphate (non-oxidative stage)
Step 2 of 3: transaldolase (EC 2.2.1.2). Genes: tal (FM105_08855, A0A1X6XGF7)
  D-sedoheptulose 7-phosphate + D-glyceraldehyde 3-phosphate = D-erythrose 4-phosphate + beta-D-fructose 6-phosphate [RHEA:17053]
